L-leucine biosynthesis in Streptococcus parasanguinis ATCC 15912

Class: Amino-acid biosynthesis. Proteins placed by automatic annotation (unreviewed entries).

Sub-pathway: L-leucine from 3-methyl-2-oxobutanoate
Step 1 of 4: 2-isopropylmalate synthase (EC 2.3.3.13). Genes: leuA (HMPREF0833_10427, F8DIZ5)
  3-methyl-2-oxobutanoate + acetyl-CoA + H2O = (2S)-2-isopropylmalate + CoA + H(+) [RHEA:21524]
Step 2 of 4: 3-isopropylmalate dehydratase (EC 4.2.1.33). Genes: leuD (HMPREF0833_10431, F8DGK9), leuC (HMPREF0833_10430, F8DIZ6)
  (2R,3S)-3-isopropylmalate = (2S)-2-isopropylmalate [RHEA:32287]
Step 3 of 4: 3-isopropylmalate dehydrogenase (EC 1.1.1.85). Genes: leuB (HMPREF0833_10428, F8DGK7)
  (2R,3S)-3-isopropylmalate + NAD(+) = 4-methyl-2-oxopentanoate + CO2 + NADH [RHEA:32271]
Step 4 of 4: branched-chain-amino-acid transaminase (EC 2.6.1.42). Genes: ilvE (HMPREF0833_10437, F8DGL4)
  L-leucine + 2-oxoglutarate = 4-methyl-2-oxopentanoate + L-glutamate [RHEA:18321]
  L-isoleucine + 2-oxoglutarate = (S)-3-methyl-2-oxopentanoate + L-glutamate [RHEA:24801]
  L-valine + 2-oxoglutarate = 3-methyl-2-oxobutanoate + L-glutamate [RHEA:24813]
